Organism: Arcticibacterium luteifluviistationis. Proteins placed by automatic annotation (unreviewed entries).

Member: alpha,alpha-trehalose-phosphate synthase (UDP-forming) (EC 2.4.1.15). Genes: DJ013_01955 (A0A2Z4G7B8)
  D-glucose 6-phosphate + UDP-alpha-D-glucose = alpha,alpha-trehalose 6-phosphate + UDP + H(+) [RHEA:18889]

Pathway: trehalose biosynthesis (glycan biosynthesis) in Arcticibacterium luteifluviistationis.
